One subsystem of EMBL GEMs Pseudomonas taeanensis MS 3, a genome-scale metabolic model of Pseudomonas taeanensis MS 3: 3 reactions and 2 genes.
The model file names no subsystems; reactions are grouped by the subsystem or pathway that their identifiers have in BiGG, VMH, KEGG or MetaCyc, so a group may be only a fragment of its pathway.

1. Deoxycytidine kinase, EC 2.7.1.145, 2.7.1.213, 2.7.1.74
   ATP + Deoxycytidine => ADP + DCMP + H+  (cytosol)

2. Deoxyinosine kinase
   ATP + Deoxyinosine => ADP + DIMP  (cytosol)

3. Uricase, EC 1.7.3.3
   2 H2O + O2 + Urate => Allantoin + CO2 + Hydrogen peroxide  (cytosol)
   Genes: WP_025166264.1 or WP_025166266.1

Genes: WP_025166264.1, WP_025166266.1

Subsystem: Nucleotides and nucleic acids